D-gluconate degradation in Campylorhamphus procurvoides

Class: Carbohydrate acid metabolism. Proteins placed by automatic annotation (unreviewed entries).

Member: gluconokinase (EC 2.7.1.12). Genes: Idnk (CAMPRO_R04300, A0A851MHC9)
  D-gluconate + ATP = 6-phospho-D-gluconate + ADP + H(+) [RHEA:19433]
